Selenocysteinyl-tRNA(Sec) biosynthesis in Companilactobacillus paralimentarius DSM 13238 = JCM 10415

Class: Aminoacyl-tRNA biosynthesis. Proteins placed by automatic annotation (unreviewed entries).

Sub-pathway: L-seryl-tRNA(Sec) from L-serine and tRNA(Sec)
Step 1 of 1: serine--tRNA ligase (EC 6.1.1.11). Genes: serS (FD33_GL002169, A0A0R1PKA1)
  tRNA(Ser) + L-serine + ATP = L-seryl-tRNA(Ser) + AMP + diphosphate + H(+) [RHEA:12292]
  tRNA(Sec) + L-serine + ATP = L-seryl-tRNA(Sec) + AMP + diphosphate + H(+) [RHEA:42580]
